Dimethylallyl diphosphate biosynthesis in Stenomitos frigidus ULC18

Class: Isoprenoid biosynthesis. Proteins placed by automatic annotation (unreviewed entries).

Sub-pathway: dimethylallyl diphosphate from (2E)-4-hydroxy-3-methylbutenyl diphosphate
Step 1 of 1: 4-hydroxy-3-methylbut-2-enyl diphosphate reductase (EC 1.17.7.4). Genes: ispH (C7B82_21435, A0A2T1DZM6)
  isopentenyl diphosphate + 2 oxidized [2Fe-2S]-[ferredoxin] + H2O = (2E)-4-hydroxy-3-methylbut-2-enyl diphosphate + 2 reduced [2Fe-2S]-[ferredoxin] + 2 H(+) [RHEA:24488]
  dimethylallyl diphosphate + 2 oxidized [2Fe-2S]-[ferredoxin] + H2O = (2E)-4-hydroxy-3-methylbut-2-enyl diphosphate + 2 reduced [2Fe-2S]-[ferredoxin] + 2 H(+) [RHEA:24825]
